# Nitrogen metabolism - Hetaerina americana (American ruby spot damselfly)
KEGG pathway hamr00910
Organism: Hetaerina americana (American ruby spot damselfly) (Eukaryotes > Animals > Insects > other Insecta)
Derived from the reference map by orthology, which does not show that the pathway is active here.
Class: Metabolism > Energy metabolism

The biological process of the nitrogen cycle is a complex interplay among different microorganisms catalyzing different reactions, where nitrogen is found in various oxidation states ranging from +5 in nitrate to -3 in ammonia. The core nitrogen cycle involves four reduction pathways and two oxidation pathways. Nitrogen fixation is the process of reducing atmospheric molecular nitrogen to ammonia, a biologically useful reduced form incorporated into amino acids and other vital compounds. The ability of fixing atmospheric nitrogen by the nitrogenase enzyme complex is present in restricted prokaryotes (diazotrophs). The other reduction pathways are assimilatory nitrate reduction and dissimilatory nitrate reduction both for conversion to ammonia, and denitrification. Denitrification is a respiration in which nitrate or nitrite is reduced as a terminal electron acceptor under low oxygen or anoxic conditions, producing gaseous nitrogen compounds (N2, NO and N2O) to the atmosphere. The two oxidation pathways are nitrification and anaerobic ammonium oxidation (anammox). Nitrification is the oxidation of ammonia (NH3) with oxygen into nitrite followed by the oxidation of nitrite into nitrate. The first step is performed by ammonia-oxidizing microorganisms (e.g., Nitrosomonas and Nitrosococcus) and the second step by nitrite-oxidizing microorganisms (e.g., Nitrobacter). Anammox is a biochemical process of oxidizing ammonium (NH4+) into dinitrogen gas (N2) using nitrite as an electron acceptor. It occurs in the anammoxosome, a membrane bound compartment inside the cytoplasm, of anammox bacteria (e.g., Planctomycetes).

Reactions
  Ammonia => L-Glutamine. ATP + L-Glutamate + Ammonia <=> ADP + Orthophosphate + L-Glutamine (R00253, EC 6.3.1.2). Catalysed by glutamine synthetase: Gs2 (139690108).
  L-Glutamate <=> Ammonia. L-Glutamate + NAD+ + H2O <=> 2-Oxoglutarate + Ammonia + NADH + H+ (R00243, EC 1.4.1.3). Catalysed by glutamate dehydrogenase (NAD(P)+): Gdh (139685668), 139686832.
  L-Glutamate <=> Ammonia. L-Glutamate + NADP+ + H2O <=> 2-Oxoglutarate + Ammonia + NADPH + H+ (R00248, EC 1.4.1.3). Catalysed by glutamate dehydrogenase (NAD(P)+): Gdh, 139686832.
  L-Glutamine => L-Glutamate. 2 L-Glutamate + NAD+ <=> L-Glutamine + 2-Oxoglutarate + NADH + H+ (R00093, EC 1.4.1.14). Catalysed by glutamate synthase (NADH): 139687320.
  CO2 => HCO3-. HCO3- + H+ <=> CO2 + H2O (R10092, EC 4.2.1.1). Catalysed by carbonic anhydrase: 139685464, 139685465, 139690291, 139690390, 139690493, 139690494, 139690589, 139691181, 139692868, 139692869, 139698379, 139700797; carbonic anhydrase: CAHbeta (139686823); carbonic anhydrase 2: 139685466.
